1206722.4 (emmamglass/ProbioticsAndWomensHealth): Valine, leucine and isoleucine degradation
Organism: Nocardia araoensis NBRC 100135
22 reactions and 100 genes.
The model file names no subsystems; reactions are grouped by the subsystem or pathway that their identifiers have in BiGG, VMH, KEGG or MetaCyc, so a group may be only a fragment of its pathway.
Identifiers like rha:RHA1_ro10306 are KEGG genes, often of other species, which seem to stand in for this genome's matching genes.

reaction | equation | compartment | EC | gene rule | PMID
rxn27956_c: Isovaleryl-Coa Dehydrogenase | Isovaleryl-CoA + FAD ⇌ Dimethylacryloyl-CoA + FADH2 | cytosol | 1.3.8.4, 1.3.99.10, 1.3.99.3 | rha:RHA1_ro10306 or rpa:RPA1709 or boz:DBV39_08730 or nbr:O3I_000075 or nbr:O3I_002490 or rop:ROP_17800 or rhq:IM25_05970 or mhd:Marky_0040 or nbr:O3I_030570 or rpc:RPC_2197 or fre:Franean1_4497 or rpa:RPA1710 or nfr:ERS450000_01534 or nah:F5544_42430 or hsl:OE_2710F or nfr:ERS450000_01859 or rqi:C1M55_10695 or psee:FRP1_20730 or ncy:NOCYR_3731 or rha:RHA1_ro05756 or nah:F5544_21005 or sphu:SPPYR_1707 or nah:F5544_20640 or noz:DMB37_38085 or nfr:ERS450000_05563 or psey:GU243_03785 or rpa:RPA4798 or actw:F7P10_09485 or bbet:F8237_09150 or rpe:RPE_3823 or noz:DMB37_12960 | -
rxn35541_c: Enoyl-Coa Hydratase, 3-Hydroxyisovaleryl-Coa Forming | H2O + Dimethylacryloyl-CoA ⇌ 3-Hydroxyisovaleryl-CoA | cytosol | 4.2.1.17 | nfr:ERS450000_03402 or nfa:NFA_5100 or noz:DMB37_11080 or noz:DMB37_08250 or dex:HWD60_13890 or nno:NONO_c40380 or nsl:BOX37_18305 or nfr:ERS450000_03754 or noz:DMB37_23085 or noz:DMB37_19370 or nfr:ERS450000_04545 or nfa:NFA_2860 or ncy:NOCYR_2331 or noz:DMB37_27000 or dbr:Deba_0530 or ncy:NOCYR_0541 or nod:FOH10_01020 or noz:DMB37_27015 or cwo:Cwoe_3837 or nfr:ERS450000_03436 | -
rxn27997_c: Beta-Methylcrotonyl-Coa Carboxylase | ATP + H2CO3 + Dimethylacryloyl-CoA → 3-Methylglutaconyl-CoA + ADP + Phosphate + H+ | cytosol | 6.4.1.4 | pbf:CFX0092_A2467 or noz:DMB37_16770 | -
rxn35545_c: (2S,3S)-3-hydroxy-2-methylbutanoyl-CoA:NAD+ oxidoreductase | 2-methyl-3-hydroxy-butyryl-CoA + NAD ⇌ 2-Methylacetoacetyl-CoA + NADH + H+ | cytosol | 1.1.1.178, 1.1.1.35 | sale:EPH95_16455 or slp:Slip_1987 or nfa:NFA_2860 or ssan:NX02_02550 or bsj:UP17_03735 | -
rxn33120_c: Acetyl-Coa C-Acyltransferase | CoA + 2-Methylacetoacetyl-CoA ⇌ Acetyl-CoA + Propionyl-CoA | cytosol | 2.3.1.16, 2.3.1.9 | ssia:A7J05_00400 or nad:NCTC11293_01770 or sdx:C4B68_05995 or noz:DMB37_11495 or shy:SHJG_1758 or noz:DMB37_13720 or noz:DMB37_20165 | -
rxn20619_c: Propionyl-Coa Carboxylase | ATP + Propionyl-CoA + H2CO3 → D-methylmalonyl-CoA + ADP + Phosphate + H+ | cytosol | 6.4.1.3 | nad:NCTC11293_01839 or ncy:NOCYR_1673 or nbr:O3I_039980 or nfa:NFA_50380 or nfa:NFA_9940 or cdh:CDB402_2049 | -
rxn01996_c: Methylmalonyl-Coa Epimerase | L-methylmalonyl-CoA ⇌ D-methylmalonyl-CoA | cytosol | 5.1.99.1 | ccup:BKK81_19465 or erz:ER308_05845 or mmc:Mmcs_2857 or gba:J421_4989 or nah:F5544_07620 | -
rxn35548_c: Methylmalonate-Semialdehyde Dehydrogenase (Acylating) | (2S)-2-methyl-3-oxopropanoate + NAD + CoA ⇌ NADH + CO2 + Propionyl-CoA | cytosol | 1.2.1.27 | nbr:O3I_006095 or noz:DMB37_09350 | -
rxn02949_c: (S)-3-Hydroxyisobutyryl-CoA hydro-lyase | Methacrylyl-CoA + H2O ⇌ (S)-3-Hydroxyisobutyryl-CoA | cytosol | 4.2.1.17 | nfr:ERS450000_03402 or nfa:NFA_5100 or noz:DMB37_11080 or noz:DMB37_08250 or dex:HWD60_13890 or nno:NONO_c40380 or nsl:BOX37_18305 or nfr:ERS450000_03754 or noz:DMB37_23085 or noz:DMB37_19370 or nfr:ERS450000_04545 or nfa:NFA_2860 or ncy:NOCYR_2331 or noz:DMB37_27000 or dbr:Deba_0530 or ncy:NOCYR_0541 or nod:FOH10_01020 or noz:DMB37_27015 or cwo:Cwoe_3837 or nfr:ERS450000_03436 | -
rxn37861_c: Unsaturated Acyl-Coa Hydratase | 2-methyl-3-hydroxy-butyryl-CoA ⇌ Tiglyl-CoA + H2O | cytosol | 4.2.1.17 | nfr:ERS450000_03402 or nfa:NFA_5100 or noz:DMB37_11080 or noz:DMB37_08250 or dex:HWD60_13890 or nno:NONO_c40380 or nsl:BOX37_18305 or nfr:ERS450000_03754 or noz:DMB37_23085 or noz:DMB37_19370 or nfr:ERS450000_04545 or nfa:NFA_2860 or ncy:NOCYR_2331 or noz:DMB37_27000 or dbr:Deba_0530 or ncy:NOCYR_0541 or nod:FOH10_01020 or noz:DMB37_27015 or cwo:Cwoe_3837 or nfr:ERS450000_03436 | -
rxn32720_c: (S)-Methylmalonate semialdehyde:NAD+ oxidoreductase | 3-Oxo-2-methylpropanoate + H2O + NAD ⇌ Methylmalonate + NADH + 2 H+ | cytosol | 1.2.1.3 | noz:DMB37_00275 or noz:DMB37_19735 or sfi:SFUL_1909 or noz:DMB37_26655 or sld:T261_0279 | -
rxn38055_c: Valine Transaminase | 2-Oxoglutarate + L-Valine ⇌ L-Glutamate + 3-Methyl-2-oxobutanoate | cytosol | 2.6.1.42, 2.6.1.6 | nbr:O3I_011340 or nfa:NFA_3220 | -
rxn38053_c: Isoleucine Transaminase | L-Isoleucine + 2-Oxoglutarate ⇌ 3MOP + L-Glutamate | cytosol | 2.6.1.42 | nbr:O3I_011340 or nfa:NFA_3220 | -
rxn38054_c: BRANCHED-CHAINAMINOTRANSFERLEU-RXN | L-Leucine + 2-Oxoglutarate ⇌ 4MOP + L-Glutamate | cytosol | 2.6.1.42, 2.6.1.6, 2.6.1.67 | nbr:O3I_011340 or nfa:NFA_3220 | -
rxn35554_c: 3-methyl-2-oxobutanoate dehydrogenase, 4-Methyl-2-oxopentanoate transforming | TPP + H+ + 4MOP ⇌ 3-Methyl-1-hydroxybutyl-TPP + CO2 | cytosol | 1.2.4.4 | stq:Spith_2022 or noz:DMB37_06945 | -
rxn00804_c: L-leucine:NAD+ oxidoreductase(deaminating) | L-Leucine + H2O + NAD ⇌ 4MOP + NADH + NH3 + H+ | cytosol | 1.4.1.9 | psee:FRP1_28415 | -
rxn35553_c: 3-methyl-2-oxobutanoate dehydrogenase, 3-Methyl-2-oxopentanoate transforming | TPP + H+ + 3MOP ⇌ 2-Methyl-1-hydroxybutyl-TPP + CO2 | cytosol | 1.2.4.4 | stq:Spith_2022 or noz:DMB37_06945 | -
rxn35549_c: 3-methyl-2-oxobutanoate dehydrogenase | TPP + H+ + 3-Methyl-2-oxobutanoate ⇌ CO2 + 2-Methyl-1-hydroxypropyl-TPP | cytosol | 1.2.4.4 | stq:Spith_2022 or noz:DMB37_06945 | -
rxn35551_c: 3-methyl-2-oxobutanoate dehydrogenase, 2-Methyl-1-hydroxypropyl-ThPP transforming | 2-Methyl-1-hydroxypropyl-TPP + Lipoamide ⇌ TPP + S-(2-Methylpropionyl)-dihydrolipoamide | cytosol | 1.2.4.4 | stq:Spith_2022 or noz:DMB37_06945 | -
rxn01045_c: L-Valine:NAD+ oxidoreductase(deaminating) | H2O + NAD + L-Valine ⇌ NADH + NH3 + H+ + 3-Methyl-2-oxobutanoate | cytosol | 1.4.1.-, 1.4.1.23, 1.4.1.9 | psee:FRP1_28415 | -
rxn35544_c: 3-Hydroxy-2-methylpropanoate:NAD+ oxidoreductase | (2R)-3-hydroxy-2-methylpropanoate + NAD ⇌ NADH + H+ + (2S)-2-methyl-3-oxopropanoate | cytosol | 1.1.1.31, 1.1.1.35 | aer:AERYTH_03730 or rhj:HZY79_16025 or nfa:NFA_2860 or ssan:NX02_02550 or ngo:NGO1243 or nfa:NFA_46610 or nen:NCHU2750_39990 or slau:SLA_6496 or nfa:NFA_10400 or blut:EW640_11700 or pnp:IJ22_04600 | -
rxn20202_c: (R)-Methylmalonyl-Coa Coa-Carbonylmutase | L-methylmalonyl-CoA ⇌ Succinyl-CoA | cytosol | 5.4.99.2 | pfla:Pflav_041560 or noz:DMB37_40375 or noz:DMB37_40380 or lis:LIL_20263 | -

Genes: rha:RHA1_ro10306, rpa:RPA1709, boz:DBV39_08730, nbr:O3I_000075, nbr:O3I_002490, rop:ROP_17800, rhq:IM25_05970, mhd:Marky_0040, nbr:O3I_030570, rpc:RPC_2197, fre:Franean1_4497, rpa:RPA1710, nfr:ERS450000_01534, nah:F5544_42430, hsl:OE_2710F, nfr:ERS450000_01859, rqi:C1M55_10695, psee:FRP1_20730, ncy:NOCYR_3731, rha:RHA1_ro05756, nah:F5544_21005, sphu:SPPYR_1707, nah:F5544_20640, noz:DMB37_38085, nfr:ERS450000_05563, psey:GU243_03785, rpa:RPA4798, actw:F7P10_09485, bbet:F8237_09150, rpe:RPE_3823, noz:DMB37_12960, sale:EPH95_16455, slp:Slip_1987, nfa:NFA_2860, ssan:NX02_02550, bsj:UP17_03735, nfr:ERS450000_03402, nfa:NFA_5100, noz:DMB37_11080, noz:DMB37_08250, dex:HWD60_13890, nno:NONO_c40380, nsl:BOX37_18305, nfr:ERS450000_03754, noz:DMB37_23085, noz:DMB37_19370, nfr:ERS450000_04545, ncy:NOCYR_2331, noz:DMB37_27000, dbr:Deba_0530, ncy:NOCYR_0541, nod:FOH10_01020, noz:DMB37_27015, cwo:Cwoe_3837, nfr:ERS450000_03436, nad:NCTC11293_01839, ncy:NOCYR_1673, nbr:O3I_039980, nfa:NFA_50380, nfa:NFA_9940, cdh:CDB402_2049, pbf:CFX0092_A2467, noz:DMB37_16770, noz:DMB37_00275, noz:DMB37_19735, sfi:SFUL_1909, noz:DMB37_26655, sld:T261_0279, nbr:O3I_006095, noz:DMB37_09350, ssia:A7J05_00400, nad:NCTC11293_01770, sdx:C4B68_05995, noz:DMB37_11495, shy:SHJG_1758, noz:DMB37_13720, noz:DMB37_20165, ccup:BKK81_19465, erz:ER308_05845, mmc:Mmcs_2857, gba:J421_4989, nah:F5544_07620, nbr:O3I_011340, nfa:NFA_3220, aer:AERYTH_03730, rhj:HZY79_16025, ngo:NGO1243, nfa:NFA_46610, nen:NCHU2750_39990, slau:SLA_6496, nfa:NFA_10400, blut:EW640_11700, pnp:IJ22_04600, pfla:Pflav_041560, noz:DMB37_40375, noz:DMB37_40380, lis:LIL_20263, stq:Spith_2022, noz:DMB37_06945, psee:FRP1_28415